Sulfur metabolism - Halobaculum rubrum
KEGG pathway hrm00920
Organism: Halobaculum rubrum (Prokaryotes > Archaea > Methanobacteriota > Halobaculum)
The steps and any description are KEGG's general ones. This genome's genes are matched to them by orthology.
Class: Metabolism > Energy metabolism

[Reactions]
- 3'-Phosphoadenylyl sulfate => Sulfite. Thioredoxin + 3'-Phosphoadenylyl sulfate <=> Thioredoxin disulfide + Sulfite + Adenosine 3',5'-bisphosphate (R02021, EC 1.8.4.8). Catalysed by phosphoadenosine phosphosulfate reductase: K6T25_00745.
- O-Acetyl-L-serine + Hydrogen sulfide => L-Cysteine. O-Acetyl-L-serine + Hydrogen sulfide <=> L-Cysteine + Acetate (R00897, EC 2.5.1.47). Catalysed by cysteine synthase: K6T25_11635.
- Thiosulfate => Tetrathionate. 2 Thiosulfate + Decylubiquinone <=> Tetrathionate + Decylubiquinol (R07177, EC 1.8.5.2). Catalysed by thiosulfate dehydrogenase (quinone) large subunit: K6T25_07415, K6T25_07515, K6T25_12690.
- Hydrogen sulfide => Polysulfide. n Hydrogen sulfide + n Quinone <=> Polysulfide + n Hydroquinone (R10152, EC 1.8.5.4). Catalysed by sulfide:quinone oxidoreductase: K6T25_13060.
- Thiosulfate => Sulfite. Thiosulfate + Cyanide ion <=> Sulfite + Thiocyanate (R01931, EC 2.8.1.1). Catalysed by thiosulfate/3-mercaptopyruvate sulfurtransferase: K6T25_07440, K6T25_07445, K6T25_12555.
- L-Homoserine => O-Succinyl-L-homoserine. Succinyl-CoA + L-Homoserine <=> CoA + O-Succinyl-L-homoserine (R01777, EC 2.3.1.46). Catalysed by homoserine O-acetyltransferase/O-succinyltransferase: K6T25_06420.
